Pathway: Carbapenem biosynthesis - Psychrobacter cryohalolentis
KEGG pathway pcr00332
Organism: Psychrobacter cryohalolentis (Prokaryotes > Bacteria > other Gammaproteobacteria > Psychrobacter)
Derived from the reference map by orthology, which does not show that the pathway is active here.
Class: Metabolism > Biosynthesis of other secondary metabolites

[Reactions]
  L-Glutamate => L-Glutamyl 5-phosphate. ATP + L-Glutamate <=> ADP + L-Glutamyl 5-phosphate (R00239, EC 2.7.2.11). Catalysed by glutamate 5-kinase: Pcryo_1682.
  L-Glutamyl 5-phosphate => L-Glutamate 5-semialdehyde. L-Glutamate 5-semialdehyde + Orthophosphate + NADP+ <=> L-Glutamyl 5-phosphate + NADPH + H+ (R03313, EC 1.2.1.41). Catalysed by glutamate-5-semialdehyde dehydrogenase: Pcryo_0322.
